# Nucleotide metabolism > purines > ribonucleotide (RN) anabolism > adenylosuccinate lyase

Organism: Coffea canephora
Source: MapMan bin assignment (PLAZA 5.0)

Genes assigned to this bin (4):
Cc00_g04440, Cc05_g02410, Cc05_g02550, Cc06_g17320

Identifier: 6.1.1.8
Parent bin: Nucleotide metabolism > purines > ribonucleotide (RN) anabolism
